# Cyanoamino acid metabolism - Orrella marina
KEGG pathway boz00460
Organism: Orrella marina (Prokaryotes > Bacteria > Betaproteobacteria > Orrella)
Genes are placed on KEGG's reference pathway by orthology. The organism may not use every step.
Class: Metabolism > Metabolism of other amino acids

Reactions
- L-Asparagine => L-Aspartate. L-Asparagine + H2O <=> L-Aspartate + Ammonia (R00485, EC 3.5.1.1). Catalysed by L-asparaginase: ansB (DBV39_10775); L-asparaginase / beta-aspartyl-peptidase: DBV39_04470.
- 3-Cyano-L-alanine => gamma-Glutamyl-beta-cyanoalanine. 3-Cyano-L-alanine + L-Glutamate <=> gamma-Glutamyl-beta-cyanoalanine + H2O (R03970, EC 2.3.2.2). Catalysed by gamma-glutamyltranspeptidase / glutathione hydrolase: DBV39_18545, ggt (DBV39_05645), DBV39_05770, DBV39_11000.
- 3-Aminopropiononitrile => gamma-Glutamyl-beta-aminopropiononitrile. 3-Aminopropiononitrile + L-Glutamate <=> gamma-Glutamyl-beta-aminopropiononitrile + H2O (R03971, EC 2.3.2.2). Catalysed by gamma-glutamyltranspeptidase / glutathione hydrolase: DBV39_18545, ggt, DBV39_05770, DBV39_11000.
- Glycine <=> L-Serine. 5,10-Methylenetetrahydrofolate + Glycine + H2O <=> Tetrahydrofolate + L-Serine (R00945, EC 2.1.2.1). Catalysed by glycine hydroxymethyltransferase: DBV39_07440, glyA (DBV39_17220).
